Organism: Geothermobacter hydrogeniphilus. Proteins placed by automatic annotation (unreviewed entries).

Sub-pathway: D-glyceraldehyde 3-phosphate and acetaldehyde from 2-deoxy-alpha-D-ribose 1-phosphate
Step 2 of 2: deoxyribose-phosphate aldolase (EC 4.1.2.4). Genes: deoC (B5V00_08130, A0A1X0Y5P4)
  2-deoxy-D-ribose 5-phosphate = D-glyceraldehyde 3-phosphate + acetaldehyde [RHEA:12821]

Pathway: 2-deoxy-D-ribose 1-phosphate degradation (carbohydrate degradation) in Geothermobacter hydrogeniphilus.
